Path2Models BMID000000141104: Geraniol degradation
Organism: Sorghum bicolor
1 reaction and 1 gene.
The model assigns no subsystems; reactions are grouped by the KEGG pathway of their KEGG reaction, so a group may be only a fragment of its pathway. Arrows are two-way because the pipeline did not curate directions.

- 4 H(+) + acetate + 7-methyl-3-oxooct-6-enoyl-CoA OK <=> 4 H(+) + 3-hydroxy-3-(4-methylpent-3-en-1-yl)glutaryl-CoA(5-) in the intracellular. 3-hydroxy-3-(4-methylpent-3-en-1-yl)glutaryl-CoA acetate-lyase (7-methyl-3-oxooct-6-enoyl-CoA-forming) (EC 4.1.3.26, 4.1.3.4), encoded by SORBI_05g002170.